Clusters of the STRING functional association network
Organism: Ovis aries

Shugoshin 1/2, and NudC family: NUDC, CLIP1, W5PYF0_SHEEP, SGO2, W5Q3D8_SHEEP
Centromere complex assembly, and dUTPase, trimeric: W5NTE4_SHEEP, CENPI, W5NUH4_SHEEP, W5NXW0_SHEEP, CENPT, W5P1T8_SHEEP, CENPB, CENPH, CENPK, CENPC, CENPU, CENPW, CENPN, CENPP, ITGB3BP, W5PKJ1_SHEEP, CENPQ, W5PS09_SHEEP, CENPL, MIS18A, W5Q882_SHEEP, CENPM, CENPA, W5QDD3_SHEEP, W5QEY0_SHEEP, KNL1, OIP5
Centromere complex assembly, and Caspase domain: W5NTE4_SHEEP, CENPI, W5NXW0_SHEEP, CENPT, W5P1T8_SHEEP, CENPB, CENPH, CENPK, CENPC, CENPU, CENPW, CENPN, CENPP, ITGB3BP, CENPQ, W5PS09_SHEEP, CENPL, MIS18A, CENPM, CENPA, KNL1, OIP5
Centromere complex assembly, and Mis6-Sim4 complex: CENPI, W5NXW0_SHEEP, CENPT, W5P1T8_SHEEP, CENPH, CENPK, CENPC, CENPU, CENPW, CENPN, CENPP, ITGB3BP, CENPQ, CENPL, MIS18A, CENPM, OIP5
Mixed, incl. Kinetochore assembly, and CENP-A containing chromatin assembly: CENPI, CENPT, CENPH, CENPK, CENPU, CENPW, CENPN, CENPP, ITGB3BP, CENPQ, CENPL, CENPM
Kinetochore assembly, and Nucleosome assembly: CENPI, CENPH, CENPK, CENPN, CENPM
Mixed, incl. DNA replication-dependent chromatin assembly, and Geminin: NASP, PIMREG, HELLS, GMNN, CHAF1A, CDCA2, ATAD2, CASP8AP2, CHAF1B, KPNA2, CBX5
Mixed, incl. Geminin, and Fas signaling pathway: PIMREG, HELLS, GMNN, CDCA2, ATAD2, CASP8AP2
G1 Phase, and Chk1/Chk2(Cds1) mediated inactivation of Cyclin B:Cdk1 complex: PKMYT1, CDC25B, CDC25A, CHEK2, W5NWY2_SHEEP, E2F4, CCND3, CKS1B, CDK18, CCNE1, CDKN2C, YWHAB, W5P515_SHEEP, CDK4, CCNE2, TFDP2, CCNJ, PLK2, E2F2, DUSP23, RB1, TFDP1, CDK3, E2F1, E2F3, CCNB3, CCND2, CCNA1, CDK2, SKP2, LOC101108419, CHEK1, FBXO31, WEE1, W5PTP9_SHEEP, W5PVK7_SHEEP, CDKN1A, E2F5, YWHAG, WEE2, YWHAQ, CDC25C, CDKN2D, W5Q6X5_SHEEP, RBL1, PLK1, CDK15, CCND1, W5Q873_SHEEP, RBL2, SFN, CCNF, CDK6, CDKN1B
G1 Phase: W5NWY2_SHEEP, E2F4, CCND3, CKS1B, CDK18, CCNE1, CDKN2C, W5P515_SHEEP, CDK4, CCNE2, TFDP2, CCNJ, E2F2, RB1, TFDP1, CDK3, E2F1, E2F3, CCND2, CCNA1, CDK2, SKP2, LOC101108419, W5PVK7_SHEEP, CDKN1A, E2F5, CDKN2D, W5Q6X5_SHEEP, RBL1, CCND1, RBL2, CCNF, CDK6, CDKN1B
G1 Phase: W5NWY2_SHEEP, E2F4, CCND3, CCNE1, CDKN2C, CDK4, CCNE2, TFDP2, E2F2, RB1, TFDP1, CDK3, E2F1, E2F3, CCND2, CCNA1, CDK2, SKP2, CDKN1A, E2F5, CDKN2D, RBL1, CCND1, RBL2, CDK6, CDKN1B
G0 and Early G1, and Rb-E2F complex: E2F4, CCNE1, CCNE2, TFDP2, RB1, CDK3, E2F1, E2F3, CCNA1, CDK2, SKP2, CDKN1A, E2F5, RBL1, RBL2, CDKN1B
Rb C-terminal domain, and E2F-DP heterodimerization region: E2F4, TFDP2, E2F5, RBL1, RBL2
Cyclin-dependent kinase inhibitor, and Cyclin E1-CDK2 complex: CCNE1, CDK2, SKP2, CDKN1A, CDKN1B
Drug-mediated inhibition of CDK4/CDK6 activity: CDKN2C, CDK4, CCND2, CCND1, CDK6
Chk1/Chk2(Cds1) mediated inactivation of Cyclin B:Cdk1 complex, and M-phase inducer phosphatase: PKMYT1, CDC25B, CDC25A, CHEK2, YWHAB, PLK2, CCNB3, CHEK1, WEE1, W5PTP9_SHEEP, YWHAG, WEE2, YWHAQ, CDC25C, PLK1, CDK15, SFN
Wee1-like protein kinase, and DNA damage induced protein phosphorylation: CDC25A, CHEK2, CHEK1, WEE1, WEE2
M-phase inducer phosphatase, and 14-3-3 protein, conserved site: CDC25B, YWHAB, YWHAG, YWHAQ, CDC25C, PLK1
Mixed, incl. SWIB/MDM2 domain, and P53 DNA-binding domain: MDM2, MDM4, PPP1R13L, LOC101103187, CCNG1, W5PYE0_SHEEP, TP53, TP73, CCNG2, W5QG42_SHEEP, TP63
SWIB/MDM2 domain, and Fermentation: MDM2, MDM4, LOC101103187, W5PYE0_SHEEP, TP53, W5QG42_SHEEP
Mixed, incl. Microtubule-associated protein RP/EB, and Mitotic checkpoint protein: W5NV67_SHEEP, EML5, W5P151_SHEEP, CKAP5, MAPRE2, CFAP97D1, W5P8I1_SHEEP, MTUS2, W5PZR3_SHEEP, MAPRE1, W5Q4H4_SHEEP, SLAIN2, MAPRE3
Microtubule-associated protein RP/EB, and SLAIN motif-containing family: CKAP5, MAPRE2, MTUS2, MAPRE1, SLAIN2, MAPRE3
Mixed, incl. Mitotic checkpoint protein, and HELP motif: W5NV67_SHEEP, EML5, W5P151_SHEEP, CFAP97D1, W5P8I1_SHEEP, W5Q4H4_SHEEP
Mixed, incl. SHC SH2 domain-binding protein 1-like, and Growth-Arrest-Specific Protein 2 Domain: LONRF1, WDR76, GAS2L3, SHCBP1, EML3, LRRC17
Cyclin Y, and Cytoplasmic cyclin-dependent protein kinase holoenzyme complex: TTC33, CDK14, CCNY, METTL21A, CCNYL1
Mixed, incl. Ubiquitin-conjugating enzyme E2, and Ubiquitin-activating enzyme E1: RNF44, UBE2D3, ZFAND4, UBE2Q1, RNF165, W5NZY9_SHEEP, UBOX5, HLTF, C1QTNF12, UBE4B, UBE2Z, UBA6, RNF20, RNF40, W5PFR5_SHEEP, CDC34, UBE2R2, W5PJH0_SHEEP, UBA7, UBE2K, UBE2D3-2, UBE2G2, UBE2J1, UBE2V2, UBE2D1, TMEM189-UBE2V1, STUB1, UBE2D4, UBA1, UBE2B, CCDC197, W5PZY7_SHEEP, WAC, W5Q2R9_SHEEP, UBE2D3-3, UBE2A, W5Q761_SHEEP, RLIM, W5QC66_SHEEP, UBE2G1, UBE2D3-4
Ubiquitin-conjugating enzyme E2, and Ubiquitin-activating enzyme E1: RNF44, UBE2D3, ZFAND4, UBE2Q1, W5NZY9_SHEEP, UBOX5, HLTF, C1QTNF12, UBE4B, UBE2Z, UBA6, RNF20, RNF40, W5PFR5_SHEEP, CDC34, UBE2R2, W5PJH0_SHEEP, UBA7, UBE2K, UBE2D3-2, UBE2G2, UBE2J1, UBE2V2, UBE2D1, TMEM189-UBE2V1, STUB1, UBE2D4, UBA1, UBE2B, W5PZY7_SHEEP, WAC, W5Q2R9_SHEEP, UBE2A, W5QC66_SHEEP, UBE2G1
Ubiquitin-conjugating enzyme E2, and Ubiquitin-activating enzyme E1: RNF44, UBE2D3, ZFAND4, UBE2Q1, UBOX5, HLTF, UBE4B, UBE2Z, UBA6, W5PFR5_SHEEP, CDC34, UBE2R2, W5PJH0_SHEEP, UBA7, UBE2K, UBE2G2, UBE2J1, UBE2V2, UBE2D1, TMEM189-UBE2V1, STUB1, UBE2D4, UBA1, W5PZY7_SHEEP, W5Q2R9_SHEEP, W5QC66_SHEEP, UBE2G1
Synthesis of active ubiquitin: roles of E1 and E2 enzymes, and Ubiquitin conjugating enzyme complex: ZFAND4, HLTF, UBA6, W5PFR5_SHEEP, CDC34, UBE2R2, UBA7, UBE2G2, UBE2V2, UBE2D1, TMEM189-UBE2V1, STUB1, UBA1, W5PZY7_SHEEP, W5Q2R9_SHEEP, W5QC66_SHEEP, UBE2G1
Mixed, incl. Ubiquitin-activating enzyme E1, and Ubiquitin domain: ZFAND4, UBA6, CDC34, UBE2R2, UBA7, UBE2G2, TMEM189-UBE2V1, UBA1, W5PZY7_SHEEP, W5QC66_SHEEP, UBE2G1
Ubiquitin domain, and Ubiquitin-conjugating enzyme E2: ZFAND4, CDC34, UBE2R2, TMEM189-UBE2V1, W5PZY7_SHEEP, W5QC66_SHEEP
Ubiquitin-activating enzyme E1, and Negative regulation of retrograde protein transport, ER to cytosol: UBA6, UBA7, UBE2G2, UBA1, UBE2G1
Mixed, incl. Modified RING finger domain, and Prolactin secretion: UBE2Q1, UBOX5, UBE4B, UBE2Z, W5PJH0_SHEEP, UBE2J1
HULC complex: RNF20, RNF40, UBE2B, WAC, UBE2A
Conversion from APC/C:Cdc20 to APC/C:Cdh1 in late anaphase, and Lysine-specific demethylase 6, GATA-like domain superfamily: UBE2S, ANAPC2, MAD1L1, AURKC, CDC26, FBXO5, ANAPC15, KDM6A, UBE2E1, TOMM34, UBE2E2, W5P3G0_SHEEP, W5P5N5_SHEEP, CDC26-2, UBE2C, ANAPC16, ANAPC4, CNFN, ANAPC13, CDC16, ANAPC10, BIRC6, W5PNI9_SHEEP, CDC27, MYLIP, FZR1, CCNJL, ANAPC1, ANAPC5, W5Q0Y8_SHEEP, FAM89B, W5Q2H9_SHEEP, CDC23, W5Q429_SHEEP, ANAPC7, W5Q599_SHEEP, UBE2E3, KDM6B, W5Q8E1_SHEEP, ANAPC11, ANAPC2-2
Anaphase-promoting complex, and ISG15 transferase activity: UBE2S, ANAPC2, MAD1L1, CDC26, FBXO5, ANAPC15, UBE2E1, TOMM34, UBE2E2, W5P3G0_SHEEP, W5P5N5_SHEEP, CDC26-2, UBE2C, ANAPC16, ANAPC4, ANAPC13, CDC16, ANAPC10, W5PNI9_SHEEP, CDC27, FZR1, CCNJL, ANAPC1, ANAPC5, W5Q0Y8_SHEEP, FAM89B, W5Q2H9_SHEEP, CDC23, ANAPC7, W5Q599_SHEEP, UBE2E3, ANAPC11, ANAPC2-2
Anaphase-promoting complex, and ISG15 transferase activity: UBE2S, ANAPC2, CDC26, FBXO5, ANAPC15, UBE2E1, UBE2E2, W5P3G0_SHEEP, CDC26-2, UBE2C, ANAPC16, ANAPC4, ANAPC13, CDC16, ANAPC10, W5PNI9_SHEEP, CDC27, ANAPC1, ANAPC5, W5Q0Y8_SHEEP, FAM89B, CDC23, ANAPC7, W5Q599_SHEEP, UBE2E3, ANAPC11, ANAPC2-2
Anaphase-promoting complex: UBE2S, ANAPC2, CDC26, FBXO5, ANAPC15, CDC26-2, UBE2C, ANAPC16, ANAPC4, ANAPC13, CDC16, ANAPC10, W5PNI9_SHEEP, CDC27, ANAPC1, ANAPC5, W5Q0Y8_SHEEP, CDC23, ANAPC7, W5Q599_SHEEP, ANAPC11, ANAPC2-2
Anaphase-promoting complex: UBE2S, ANAPC2, CDC26-2, UBE2C, ANAPC16, ANAPC4, ANAPC13, CDC16, ANAPC10, CDC27, ANAPC1, ANAPC5, CDC23, ANAPC7, W5Q599_SHEEP, ANAPC11, ANAPC2-2
Metaphase/anaphase transition of cell cycle, and Anaphase-promoting complex: ANAPC16, ANAPC4, CDC16, ANAPC10, CDC27, ANAPC1, ANAPC5, CDC23, ANAPC7, ANAPC11, ANAPC2-2
